Glycerophospholipid metabolism in Turicibacter sp HGF1 (part 2 of 2)
Subsystem of AGORA2 Turicibacter sp HGF1, a genome-scale metabolic model of Turicibacter sp HGF1, version 2.01. It holds 145 reactions and 22 genes.

- 1-isoheptadecanoyl-sn-glycerol 3-phosphate (15-methyl-hexadecanoyl, iso-C17) + fa11coa, Iso-C17:0 CoA Isoheptadecanoyl-CoA → CoA + 1,2-diisoheptadecanoyl-sn-glycerol 3-phosphate (15-methyl-hexadecanoyl, iso-C17) in the cytosol. isoheptadecanoyl-1-acylglycerol-3-phosphate O-acyltransferase (EC 2.3.1.51), encoded by HMPREF9402_RS10350. MetaNetX MNXR28672.
- CTP + H+ + 1,2-diisoheptadecanoyl-sn-glycerol 3-phosphate (15-methyl-hexadecanoyl, iso-C17) → CDP-1,2-diisoheptadecanoylglycerol (15-methyl-hexadecanoyl, iso-C17) + Diphosphate in the cytosol. isoheptadecanoyl-phosphatidate cytidylyltransferase (EC 2.7.7.41), no gene assigned. MetaNetX MNXR80501.
- CDP-1,2-diisoheptadecanoylglycerol (15-methyl-hexadecanoyl, iso-C17) + Glycerol 3-phosphate → CMP + H+ + Phosphatidylglycerophosphate (15-methyl-hexadecanoyl, iso-C17) in the cytosol. isoheptadecanoyl-CDPdiacylglycerolsn-glycerol-3-phosphate 3-phosphatidyltransferase (EC 2.7.8.5), encoded by HMPREF9402_RS10620. MetaNetX MNXR28716.
- H2O + Phosphatidylglycerophosphate (15-methyl-hexadecanoyl, iso-C17) → Phosphatidylglycerol (15-methyl-hexadecanoyl, iso-C17) + phosphate in the cytosol. isoheptadecanoyl-Phosphatidylglycerophosphate phosphohydrolase (EC 3.1.3.27), no gene assigned. MetaNetX MNXR28722.
- CDP-1,2-diisoheptadecanoylglycerol (15-methyl-hexadecanoyl, iso-C17) + L-serine → CMP + H+ + Phosphatidylserine (15-methyl-hexadecanoyl, iso-C17) in the cytosol. isoheptadecanoyl-CDPdiacylglycerol-serine O-phosphatidyltransferase (EC 2.7.8.8), no gene assigned. MetaNetX MNXR28683.
- H+ + Phosphatidylserine (15-methyl-hexadecanoyl, iso-C17) → CO2 + Phosphatidylethanolamine (15-methyl-hexadecanoyl, iso-C17) in the cytosol. isoheptadecanoyl-phosphatidylserine decarboxylase (EC 4.1.1.65), no gene assigned. MetaNetX MNXR28689.
- H2O + 1,2-diisoheptadecanoyl-sn-glycerol 3-phosphate (15-methyl-hexadecanoyl, iso-C17) → 1,2-Diisoheptadecanoyl-sn-glycerol + phosphate in the cytosol. isoheptadecanoyl-phosphatidic acid phosphatase (EC 3.1.3.4), no gene assigned. MetaNetX MNXR28695.
- 1,2-Diisoheptadecanoyl-sn-glycerol + ATP → ADP + H+ + 1,2-diisoheptadecanoyl-sn-glycerol 3-phosphate (15-methyl-hexadecanoyl, iso-C17) in the cytosol. isoheptadecanoyl-Diacylglycerol kinase (EC 2.7.1.107), encoded by HMPREF9402_RS08705. MetaNetX MNXR28710.
- CTP + Glycerol 3-phosphate + H+ → CDPglycerol + Diphosphate in the cytosol. glycerol-3-phosphate cytidylyltransferase (EC 2.7.7.39), no gene assigned. MetaNetX MNXR99874.
- Glycerol 3-phosphate + NAD+ ⇌ Dihydroxyacetone phosphate + H+ + NADH in the cytosol. Glycerol-3-Phosphate Dehydrogenase (NAD) (EC 1.1.1.94), encoded by HMPREF9402_RS08565. MetaNetX MNXR2438.
- Glycerol 3-phosphate + NADP+ → Dihydroxyacetone phosphate + H+ + NADPH in the cytosol. glycerol-3-phosphate dehydrogenase (NADP) (EC 1.1.1.94), encoded by HMPREF9402_RS08565. Rhea 11099; KEGG R00844; MetaNetX MNXR99877.
- CDP-1,2-didodecanoylglycerol + Glycerol 3-phosphate → CMP + H+ + Phosphatidylglycerophosphate (didodecanoyl, n-C12:0) in the cytosol. Phosphatidylglycerol synthase (n-C12:0) (EC 2.7.8.5), encoded by HMPREF9402_RS10620. MetaNetX MNXR69692.
- CDP-1,2-ditetradecanoylglycerol + Glycerol 3-phosphate → CMP + H+ + Phosphatidylglycerophosphate (ditetradecanoyl, n-C14:0) in the cytosol. Phosphatidylglycerol synthase (n-C14:0) (EC 2.7.8.5), encoded by HMPREF9402_RS10620. MetaNetX MNXR69693.
- CDP-1,2-ditetradec-7-enoylglycerol + Glycerol 3-phosphate → CMP + H+ + Phosphatidylglycerophosphate (ditetradec-7-enoyl, n-C14:1) in the cytosol. Phosphatidylglycerol synthase (n-C14:1) (EC 2.7.8.5), encoded by HMPREF9402_RS10620. MetaNetX MNXR69694.
- CDP-1,2-dihexadecanoylglycerol + Glycerol 3-phosphate → CMP + H+ + Phosphatidylglycerophosphate (dihexadecanoyl, n-C16:0) in the cytosol. Phosphatidylglycerol synthase (n-C16:0) (EC 2.7.8.5), encoded by HMPREF9402_RS10620. MetaNetX MNXR69695.
- CDP-1,2-dihexadec-9-enoylglycerol + Glycerol 3-phosphate → CMP + H+ + Phosphatidylglycerophosphate (dihexadec-9-enoyl, n-C16:1) in the cytosol. Phosphatidylglycerol synthase (n-C16:1) (EC 2.7.8.5), encoded by HMPREF9402_RS10620. MetaNetX MNXR69697.
- CDP-1,2-dioctadec-11-enoylglycerol + Glycerol 3-phosphate → CMP + H+ + Phosphatidylglycerophosphate (dioctadec-11-enoyl, n-C18:1) in the cytosol. Phosphatidylglycerol synthase (n-C18:1) (EC 2.7.8.5), encoded by HMPREF9402_RS10620. MetaNetX MNXR69699.
- CDP-1,2-dianteisopentadecanoylglycerol (12-methyl-tetradecanoyl, anteiso-C15) + Glycerol 3-phosphate → CMP + H+ + Phosphatidylglycerophosphate (12-methyl-tetradecanoyl, anteiso-C15) in the cytosol. anteisopentadecanoyl-CDPdiacylglycerolsn-glycerol-3-phosphate 3-phosphatidyltransferase (EC 2.7.8.5), encoded by HMPREF9402_RS10620. MetaNetX MNXR28720.
- CDP-1,2-diisotetradecanoylglycerol (12-methyl-tridecanoyl, iso-C14) + Glycerol 3-phosphate → CMP + H+ + Phosphatidylglycerophosphate (12-methyltridecanoyl, iso-C14) in the cytosol. isotetradecanoyl-CDPdiacylglycerolsn-glycerol-3-phosphate 3-phosphatidyltransferase (EC 2.7.8.5), encoded by HMPREF9402_RS10620. MetaNetX MNXR28718.
- CDP-1,2-diisopentadecanoylglycerol (13-methyl-tetradecanoyl, iso-C15) + Glycerol 3-phosphate → CMP + H+ + Phosphatidylglycerophosphate (13-methyltetradecanoyl, iso-C15) in the cytosol. isopentadecanoyl-CDPdiacylglycerolsn-glycerol-3-phosphate 3-phosphatidyltransferase (EC 2.7.8.5), encoded by HMPREF9402_RS10620. MetaNetX MNXR28719.
- CDP-1,2-diisohexadecanoylglycerol (14-methyl-pentadecanoyl, iso-C16) + Glycerol 3-phosphate → CMP + H+ + Phosphatidylglycerophosphate (14-methylpentadecanoyl, iso-C16) in the cytosol. isohexadecanoyl-CDPdiacylglycerolsn-glycerol-3-phosphate 3-phosphatidyltransferase (EC 2.7.8.5), encoded by HMPREF9402_RS10620. MetaNetX MNXR28721.
- CDP-1,2-dioctadecanoylglycerol + L-serine → CMP + H+ + phosphatidylserine (dioctadecanoyl, n-C18:0) in the cytosol. Phosphatidylserine syntase (n-C18:0) (EC 2.7.8.8), no gene assigned. MetaNetX MNXR69817.
- H+ + phosphatidylserine (dioctadecanoyl, n-C18:0) → CO2 + phosphatidylethanolamine (dioctadecanoyl, n-C18:0) in the cytosol. Phosphatidylserine decarboxylase (n-C18:0) (EC 4.1.1.65), no gene assigned. MetaNetX MNXR69806.
- 1,2-Dianteisopentadecanoyl-sn-glycerol + UDPglucose ⇌ H+ + Monoglucosyl-1,2 dianteisopentadecanoylglycerol + UDP in the cytosol. anteisopentadecanoyl-UDP-glucosyltransferase (monoglucosyl), encoded by HMPREF9402_RS00520 or HMPREF9402_RS03590 or HMPREF9402_RS12330. MetaNetX MNXR80532.
- Monoglucosyl-1,2 dianteisopentadecanoylglycerol + UDPglucose ⇌ Diglucosyl-1,2 dianteisopentadecanoylglycerol + H+ + UDP in the cytosol. anteisopentadecanoyl-UDP-glucosyltransferase (diglucosyl), encoded by HMPREF9402_RS12330 or HMPREF9402_RS03590 or HMPREF9402_RS00520. MetaNetX MNXR80523.
- Acetyl-CoA + H2O + 2,3,4,5-Tetrahydrodipicolinate ⇌ N Acetyl L 2 amino 6 oxopimelate + CoA in the cytosol. apolipoprotein N acyl transferase (EC 2.3.1.-), encoded by HMPREF9402_RS06090. MetaNetX MNXR7835.
- 1,2-Diacyl-sn-glycerol (didodecanoyl, n-C12:0) + ATP → ADP + H+ + 1,2-didodecanoyl-sn-glycerol 3-phosphate in the cytosol. diacylglycerol kinase (n-C12:0) (EC 2.7.1.107), encoded by HMPREF9402_RS08705. MetaNetX MNXR94179.
- 1,2-Diacyl-sn-glycerol (ditetradecanoyl, n-C14:0) + ATP → ADP + H+ + 1,2-ditetradecanoyl-sn-glycerol 3-phosphate in the cytosol. diacylglycerol kinase (n-C14:0) (EC 2.7.1.107), encoded by HMPREF9402_RS08705. MetaNetX MNXR94180.
- 1,2-Diacyl-sn-glycerol (ditetradec-7-enoyl, n-C14:1) + ATP → ADP + H+ + 1,2-ditetradec-7-enoyl-sn-glycerol 3-phosphate in the cytosol. diacylglycerol kinase (n-C14:1) (EC 2.7.1.107), encoded by HMPREF9402_RS08705. MetaNetX MNXR94181.
- 1,2-Diacyl-sn-glycerol (dihexadecanoyl, n-C16:0) + ATP → ADP + H+ + 1,2-dihexadecanoyl-sn-glycerol 3-phosphate in the cytosol. diacylglycerol kinase (n-C16:0) (EC 2.7.1.107), encoded by HMPREF9402_RS08705. MetaNetX MNXR82117.
- 1,2-Diacyl-sn-glycerol (dihexadec-9-enoyl, n-C16:1) + ATP → ADP + H+ + 1,2-dihexadec-9-enoyl-sn-glycerol 3-phosphate in the cytosol. diacylglycerol kinase (n-C16:1) (EC 2.7.1.107), encoded by HMPREF9402_RS08705. MetaNetX MNXR94182.
- 1,2-Diacyl-sn-glycerol (dioctadecanoyl, n-C18:0) + ATP → ADP + H+ + 1,2-dioctadecanoyl-sn-glycerol 3-phosphate in the cytosol. diacylglycerol kinase (n-C18:0) (EC 2.7.1.107), encoded by HMPREF9402_RS08705. MetaNetX MNXR94183.
- 1,2-Diacyl-sn-glycerol (dioctadec-11-enoyl, n-C18:1) + ATP → ADP + H+ + 1,2-dioctadec-11-enoyl-sn-glycerol 3-phosphate in the cytosol. diacylglycerol kinase (n-C18:1) (EC 2.7.1.107), encoded by HMPREF9402_RS08705. MetaNetX MNXR94184.
- sn-Glycero-3-phosphocholine + H2O → Choline + Glycerol 3-phosphate + H+ in the cytosol. Glycerophosphodiester Phosphodiesterase (Glycerophosphocholine) (EC 3.1.4.2, 3.1.4.46), encoded by HMPREF9402_RS08320 or HMPREF9402_RS03750 or HMPREF9402_RS13310. Rhea 16064; KEGG R01030; MetaNetX MNXR100410.
- 1,2-Dianteisopentadecanoyl-sn-glycerol + ATP → ADP + H+ + 1,2-dianteisopentadecanoyl-sn-glycerol 3-phosphate (12-methyl-tetradecanoyl, anteiso-C15) in the cytosol. anteisopentadecanoyl-Diacylglycerol kinase (EC 2.7.1.107), encoded by HMPREF9402_RS08705. MetaNetX MNXR28714.
- 1,2-Diisohexadecanoyl-sn-glycerol + ATP → ADP + H+ + 1,2-diisohexadecanoyl-sn-glycerol 3-phosphate (14-methyl-pentadecanoyl, iso-C16) in the cytosol. isohexadecanoyl-Diacylglycerol kinase (EC 2.7.1.107), encoded by HMPREF9402_RS08705. MetaNetX MNXR28715.
- 1,2-Diisopentadecanoyl-sn-glycerol + ATP → ADP + H+ + 1,2-diisopentadecanoyl-sn-glycerol 3-phosphate (13-methyl-tetradecanoyl, iso-C15) in the cytosol. isopentadecanoyl-Diacylglycerol kinase (EC 2.7.1.107), encoded by HMPREF9402_RS08705. MetaNetX MNXR28713.
- 1,2-Diisotetradecanoyl-sn-glycerol + ATP → ADP + H+ + 1,2-diisotetradecanoyl-sn-glycerol 3-phosphate (12-methyl-tridecanoyl, iso-C14) in the cytosol. isotetradecanoyl-Diacylglycerol kinase (EC 2.7.1.107), encoded by HMPREF9402_RS08705. MetaNetX MNXR28712.
- 1-Acyl-sn-glycero-3-phosphoethanolamine (n-C12:0) + H2O → laurate + sn-Glycero-3-phosphoethanolamine + H+ in the cytosol. Lysophospholipase L1 (2-acylglycerophosphoethanolamine, n-C12:0) (EC 3.1.1.5), encoded by HMPREF9402_RS08855. MetaNetX MNXR94194.
- sn-Glycero-3-phosphoethanolamine + H2O → Ethanolamine + Glycerol 3-phosphate + H+ in the cytosol. Glycerophosphodiester phosphodiesterase (Glycerophosphoethanolamine) (EC 3.1.4.46), encoded by HMPREF9402_RS03750 or HMPREF9402_RS13310 or HMPREF9402_RS08320. MetaNetX MNXR2803.
- 1-Acyl-sn-glycero-3-phosphoethanolamine (n-C14:0) + H2O → sn-Glycero-3-phosphoethanolamine + H+ + tetradecanoate (n-C14:0) in the cytosol. Lysophospholipase L1 (2-acylglycerophosphoethanolamine, n-C14:0) (EC 3.1.1.5), encoded by HMPREF9402_RS08855. MetaNetX MNXR3277.
- 1-Acyl-sn-glycero-3-phosphoethanolamine (n-C14:1) + H2O → sn-Glycero-3-phosphoethanolamine + H+ + tetradecenoate (n-C14:1) in the cytosol. Lysophospholipase L1 (2-acylglycerophosphoethanolamine, n-C14:1) (EC 3.1.1.5), encoded by HMPREF9402_RS08855. MetaNetX MNXR94195.
- 1-Acyl-sn-glycero-3-phosphoethanolamine (n-C16:0) + H2O → sn-Glycero-3-phosphoethanolamine + H+ + Hexadecanoate (n-C16:0) in the cytosol. Lysophospholipase L1 (2-acylglycerophosphoethanolamine, n-C16:0) (EC 3.1.1.5), encoded by HMPREF9402_RS08855. MetaNetX MNXR3279.
- 1-Acyl-sn-glycero-3-phosphoethanolamine (n-C16:1) + H2O → sn-Glycero-3-phosphoethanolamine + H+ + Hexadecenoate (n-C16:1) in the cytosol. Lysophospholipase L1 (2-acylglycerophosphoethanolamine, n-C16:1) (EC 3.1.1.5), encoded by HMPREF9402_RS08855. MetaNetX MNXR94196.
- 1-Acyl-sn-glycero-3-phosphoethanolamine (n-C18:0) + H2O → sn-Glycero-3-phosphoethanolamine + H+ + octadecanoate (n-C18:0) in the cytosol. Lysophospholipase L1 (2-acylglycerophosphoethanolamine, n-C18:0) (EC 3.1.1.5), encoded by HMPREF9402_RS08855. MetaNetX MNXR80382.
- 1-Acyl-sn-glycero-3-phosphoethanolamine (n-C18:1) + H2O → sn-Glycero-3-phosphoethanolamine + H+ + octadecenoate (n-C18:1) in the cytosol. Lysophospholipase L1 (2-acylglycerophosphoethanolamine, n-C18:1) (EC 3.1.1.5), encoded by HMPREF9402_RS08855. MetaNetX MNXR80383.
- 1-Acyl-sn-glycero-3-phosphoglycerol (n-C12:0) + H2O → laurate + Glycerophosphoglycerol + H+ in the cytosol. Lysophospholipase L1 (2-acylglycerophosphoglycerol, n-C12:0) (EC 3.1.1.5), encoded by HMPREF9402_RS08855. MetaNetX MNXR94197.
- Glycerophosphoglycerol + H2O → Glycerol 3-phosphate + Glycerol + H+ in the cytosol. Glycerophosphodiester phosphodiesterase (Glycerophosphoglycerol) (EC 3.1.4.46), encoded by HMPREF9402_RS13310 or HMPREF9402_RS03750 or HMPREF9402_RS08320. MetaNetX MNXR69183.
- 1-Acyl-sn-glycero-3-phosphoglycerol (n-C14:0) + H2O → Glycerophosphoglycerol + H+ + tetradecanoate (n-C14:0) in the cytosol. Lysophospholipase L1 (2-acylglycerophosphoglycerol, n-C14:0) (EC 3.1.1.5), encoded by HMPREF9402_RS08855. MetaNetX MNXR94198.
- 1-Acyl-sn-glycero-3-phosphoglycerol (n-C14:1) + H2O → Glycerophosphoglycerol + H+ + tetradecenoate (n-C14:1) in the cytosol. Lysophospholipase L1 (2-acylglycerophosphoglycerol, n-C14:1) (EC 3.1.1.5), encoded by HMPREF9402_RS08855. MetaNetX MNXR94199.
- 1-Acyl-sn-glycero-3-phosphoglycerol (n-C16:0) + H2O → Glycerophosphoglycerol + H+ + Hexadecanoate (n-C16:0) in the cytosol. Lysophospholipase L1 (2-acylglycerophosphoglycerol, n-C16:0) (EC 3.1.1.5), encoded by HMPREF9402_RS08855. MetaNetX MNXR94200.
- 1-Acyl-sn-glycero-3-phosphoglycerol (n-C16:1) + H2O → Glycerophosphoglycerol + H+ + Hexadecenoate (n-C16:1) in the cytosol. Lysophospholipase L1 (2-acylglycerophosphoglycerol, n-C16:1) (EC 3.1.1.5), encoded by HMPREF9402_RS08855. MetaNetX MNXR94201.
- 1-Acyl-sn-glycero-3-phosphoglycerol (n-C18:0) + H2O → Glycerophosphoglycerol + H+ + octadecanoate (n-C18:0) in the cytosol. Lysophospholipase L1 (2-acylglycerophosphoglycerol, n-C18:0) (EC 3.1.1.5), encoded by HMPREF9402_RS08855. MetaNetX MNXR94202.
- 1-Acyl-sn-glycero-3-phosphoglycerol (n-C18:1) + H2O → Glycerophosphoglycerol + H+ + octadecenoate (n-C18:1) in the cytosol. Lysophospholipase L1 (2-acylglycerophosphoglycerol, n-C18:1) (EC 3.1.1.5), encoded by HMPREF9402_RS08855. MetaNetX MNXR69346.
- 2-dodecanoyl-sn-glycerol 3-phosphate + H2O → laurate + Glycerol 3-phosphate + 2 H+ in the cytosol. Lysophospholipase L2 (2-acylglycerophosphotidate, n-C12:0) (EC 3.1.1.5), encoded by HMPREF9402_RS08855. MetaNetX MNXR69347.
- 2-tetradecanoyl-sn-glycerol 3-phosphate + H2O → Glycerol 3-phosphate + 2 H+ + tetradecanoate (n-C14:0) in the cytosol. Lysophospholipase L2 (2-acylglycerophosphotidate, n-C14:0) (EC 3.1.1.5), encoded by HMPREF9402_RS08855. MetaNetX MNXR69348.
- 2-tetradec-7-enoyl-sn-glycerol 3-phosphate + H2O → Glycerol 3-phosphate + 2 H+ + tetradecenoate (n-C14:1) in the cytosol. Lysophospholipase L2 (2-acylglycerophosphotidate, n-C14:1) (EC 3.1.1.5), encoded by HMPREF9402_RS08855. MetaNetX MNXR69349.
- 2-hexadecanoyl-sn-glycerol 3-phosphate + H2O → Glycerol 3-phosphate + 2 H+ + Hexadecanoate (n-C16:0) in the cytosol. Lysophospholipase L2 (2-acylglycerophosphotidate, n-C16:0) (EC 3.1.1.5), encoded by HMPREF9402_RS08855. MetaNetX MNXR83224.
- 2-hexadec-9-enoyl-sn-glycerol 3-phosphate + H2O → Glycerol 3-phosphate + 2 H+ + Hexadecenoate (n-C16:1) in the cytosol. Lysophospholipase L2 (2-acylglycerophosphotidate, n-C16:1) (EC 3.1.1.5), encoded by HMPREF9402_RS08855. MetaNetX MNXR80385.
- 2-octadecanoyl-sn-glycerol 3-phosphate + H2O → Glycerol 3-phosphate + 2 H+ + octadecanoate (n-C18:0) in the cytosol. Lysophospholipase L2 (2-acylglycerophosphotidate, n-C18:0) (EC 3.1.1.5), encoded by HMPREF9402_RS08855. MetaNetX MNXR83225.
- 2-octadec-11-enoyl-sn-glycerol 3-phosphate + H2O → Glycerol 3-phosphate + 2 H+ + octadecenoate (n-C18:1) in the cytosol. Lysophospholipase L2 (2-acylglycerophosphotidate, n-C18:1) (EC 3.1.1.5), encoded by HMPREF9402_RS08855. MetaNetX MNXR69352.
- 2-Acyl-sn-glycero-3-phosphoethanolamine (n-C12:0) + H2O → laurate + sn-Glycero-3-phosphoethanolamine + H+ in the cytosol. Lysophospholipase L2 (2-acylglycerophosphoethanolamine, n-C12:0) (EC 3.1.1.5), encoded by HMPREF9402_RS08855. MetaNetX MNXR94217.
- 2-Acyl-sn-glycero-3-phosphoethanolamine (n-C14:0) + H2O → sn-Glycero-3-phosphoethanolamine + H+ + tetradecanoate (n-C14:0) in the cytosol. Lysophospholipase L2 (2-acylglycerophosphoethanolamine, n-C14:0) (EC 3.1.1.5), encoded by HMPREF9402_RS08855. MetaNetX MNXR3312.
- 2-Acyl-sn-glycero-3-phosphoethanolamine (n-C14:1) + H2O → sn-Glycero-3-phosphoethanolamine + H+ + tetradecenoate (n-C14:1) in the cytosol. Lysophospholipase L2 (2-acylglycerophosphoethanolamine, n-C14:1) (EC 3.1.1.5), encoded by HMPREF9402_RS08855. MetaNetX MNXR94218.
- 2-Acyl-sn-glycero-3-phosphoethanolamine (n-C16:0) + H2O → sn-Glycero-3-phosphoethanolamine + H+ + Hexadecanoate (n-C16:0) in the cytosol. Lysophospholipase L2 (2-acylglycerophosphoethanolamine, n-C16:0) (EC 3.1.1.5), encoded by HMPREF9402_RS08855. MetaNetX MNXR69370.
- 2-Acyl-sn-glycero-3-phosphoethanolamine (n-C16:1) + H2O → sn-Glycero-3-phosphoethanolamine + H+ + Hexadecenoate (n-C16:1) in the cytosol. Lysophospholipase L2 (2-acylglycerophosphoethanolamine, n-C16:1) (EC 3.1.1.5), encoded by HMPREF9402_RS08855. MetaNetX MNXR94219.
- 2-Acyl-sn-glycero-3-phosphoethanolamine (n-C18:0) + H2O → sn-Glycero-3-phosphoethanolamine + H+ + octadecanoate (n-C18:0) in the cytosol. Lysophospholipase L2 (2-acylglycerophosphoethanolamine, n-C18:0) (EC 3.1.1.5), encoded by HMPREF9402_RS08855. MetaNetX MNXR69371.
- 2-Acyl-sn-glycero-3-phosphoethanolamine (n-C18:1) + H2O → sn-Glycero-3-phosphoethanolamine + H+ + octadecenoate (n-C18:1) in the cytosol. Lysophospholipase L2 (2-acylglycerophosphoethanolamine, n-C18:1) (EC 3.1.1.5), encoded by HMPREF9402_RS08855. MetaNetX MNXR94220.
- 2-Acyl-sn-glycero-3-phosphoglycerol (n-C12:0) + H2O → laurate + Glycerophosphoglycerol + H+ in the cytosol. Lysophospholipase L2 (2-acylglycerophosphoglycerol, n-C12:0) (EC 3.1.1.5), encoded by HMPREF9402_RS08855. MetaNetX MNXR94221.
- 2-Acyl-sn-glycero-3-phosphoglycerol (n-C14:0) + H2O → Glycerophosphoglycerol + H+ + tetradecanoate (n-C14:0) in the cytosol. Lysophospholipase L2 (2-acylglycerophosphoglycerol, n-C14:0) (EC 3.1.1.5), encoded by HMPREF9402_RS08855. MetaNetX MNXR94222.
- 2-Acyl-sn-glycero-3-phosphoglycerol (n-C14:1) + H2O → Glycerophosphoglycerol + H+ + tetradecenoate (n-C14:1) in the cytosol. Lysophospholipase L2 (2-acylglycerophosphoglycerol, n-C14:1) (EC 3.1.1.5), encoded by HMPREF9402_RS08855. MetaNetX MNXR94223.
- 2-Acyl-sn-glycero-3-phosphoglycerol (n-C16:0) + H2O → Glycerophosphoglycerol + H+ + Hexadecanoate (n-C16:0) in the cytosol. Lysophospholipase L2 (2-acylglycerophosphoglycerol, n-C16:0) (EC 3.1.1.5), encoded by HMPREF9402_RS08855. MetaNetX MNXR94224.
- 2-Acyl-sn-glycero-3-phosphoglycerol (n-C16:1) + H2O → Glycerophosphoglycerol + H+ + Hexadecenoate (n-C16:1) in the cytosol. Lysophospholipase L2 (2-acylglycerophosphoglycerol, n-C16:1) (EC 3.1.1.5), encoded by HMPREF9402_RS08855. MetaNetX MNXR94225.
- 2-Acyl-sn-glycero-3-phosphoglycerol (n-C18:0) + H2O → Glycerophosphoglycerol + H+ + octadecanoate (n-C18:0) in the cytosol. Lysophospholipase L2 (2-acylglycerophosphoglycerol, n-C18:0) (EC 3.1.1.5), encoded by HMPREF9402_RS08855. MetaNetX MNXR94226.
- 2-Acyl-sn-glycero-3-phosphoglycerol (n-C18:1) + H2O → Glycerophosphoglycerol + H+ + octadecenoate (n-C18:1) in the cytosol. Lysophospholipase L2 (2-acylglycerophosphoglycerol, n-C18:1) (EC 3.1.1.5), encoded by HMPREF9402_RS08855. MetaNetX MNXR94227.